Pathway: Ubiquinone and other terpenoid-quinone biosynthesis - Sulfurimonas diazotrophicus
KEGG pathway sdiz00130
Organism: Sulfurimonas diazotrophicus (Prokaryotes > Bacteria > Campylobacterota > Sulfurimonas)
Derived from the reference map by orthology, which does not show that the pathway is active here.
Only part of this genome's gene assignments is listed here.
Class: Metabolism > Metabolism of cofactors and vitamins

Ubiquinone (UQ), also called coenzyme Q, and plastoquinone (PQ) are electron carriers in oxidative phosphorylation and photosynthesis, respectively. The quinoid nucleus of ubiquinone is derived from the shikimate pathway; 4-hydroxybenzoate is directly formed from chorismate in bacteria, while it can be formed from either chorismate or tyrosine in yeast. The following biosynthesis of terpenoid moiety involves reactions of prenylation, decarboxylation, and three hydroxylations alternating with three methylations. The order of these reactions are somewhat different between bacteria and yeast. Phylloquinone (vitamin K1), menaquinone (vitamin K2), and tocopherol (vitamin E) are fat-soluble vitamins. Phylloquinone is a compound present in all photosynthetic plants serving as a cofactor for photosystem I-mediated electron transport. Menaquinone is an obligatory component of the electron-transfer pathway in bacteria.

## Reactions
  4-Hydroxybenzoate + all-trans-Polyprenyl diphosphate => 4-Hydroxy-3-polyprenylbenzoate. all-trans-Polyprenyl diphosphate + 4-Hydroxybenzoate <=> 4-Hydroxy-3-polyprenylbenzoate + Diphosphate (R05000, EC 2.5.1.39). Catalysed by 4-hydroxybenzoate polyprenyltransferase: mqnP (WCY31_11105).
  2-Methoxy-6-all-trans-polyprenyl-1,4-benzoquinol => 5-Methoxy-2-methyl-3-(all-trans-polyprenyl)benzene-1,4-diol. S-Adenosyl-L-methionine + 2-Methoxy-6-all-trans-polyprenyl-1,4-benzoquinol <=> S-Adenosyl-L-homocysteine + 5-Methoxy-2-methyl-3-(all-trans-polyprenyl)benzene-1,4-diol (R09737, EC 2.1.1.201). Catalysed by demethylmenaquinone methyltransferase / 2-methoxy-6-polyprenyl-1,4-benzoquinol methylase: ubiE (WCY31_09495).
  Demethylmenaquinol => Menaquinol. Demethylmenaquinol + S-Adenosyl-L-methionine <=> Menaquinol + S-Adenosyl-L-homocysteine (R09736, EC 2.1.1.163). Catalysed by demethylmenaquinone methyltransferase / 2-methoxy-6-polyprenyl-1,4-benzoquinol methylase: ubiE.
  3-[(1-Carboxyvinyl)oxy]benzoate => 6-Amino-6-deoxyfutalosine. S-Adenosyl-L-methionine + 3-[(1-Carboxyvinyl)oxy]benzoate + H2O <=> 6-Amino-6-deoxyfutalosine + L-Methionine + HCO3- (R10667, EC 2.5.1.120). Catalysed by aminodeoxyfutalosine synthase: mqnE (WCY31_10935).
  2-Polyprenyl-6-methoxy-1,4-benzoquinone + S-Adenosyl-L-methionine <=> 2-Polyprenyl-3-methyl-6-methoxy-1,4-benzoquinone + S-Adenosyl-L-homocysteine (R08774). Catalysed by demethylmenaquinone methyltransferase / 2-methoxy-6-polyprenyl-1,4-benzoquinol methylase: ubiE.
